# Thiamine metabolism - Paenibacillus graminis
KEGG pathway pgm00730
Organism: Paenibacillus graminis (Prokaryotes > Bacteria > Bacilli > Paenibacillus)
The steps and any description are KEGG's general ones. This genome's genes are matched to them by orthology.
Class: Metabolism > Metabolism of cofactors and vitamins

Thiamine salvage pathway, HMP/HET => TMP (module M00899, complete in this genome)
(1) 5-(2-Hydroxyethyl)-4-methylthiazole => 4-Methyl-5-(2-phosphooxyethyl)thiazole. ATP + 5-(2-Hydroxyethyl)-4-methylthiazole <=> ADP + 4-Methyl-5-(2-phosphooxyethyl)thiazole (R04448, EC 2.7.1.50). Catalysed by hydroxyethylthiazole kinase: PGRAT_14010.
(2) New starting compound: 4-Amino-5-hydroxymethyl-2-methylpyrimidine => 4-Amino-2-methyl-5-(phosphooxymethyl)pyrimidine. ATP + 4-Amino-5-hydroxymethyl-2-methylpyrimidine <=> ADP + 4-Amino-2-methyl-5-(phosphooxymethyl)pyrimidine (R03471, EC 2.7.1.49). Catalysed by hydroxymethylpyrimidine/phosphomethylpyrimidine kinase: PGRAT_14005.
(3) 4-Amino-2-methyl-5-(phosphooxymethyl)pyrimidine => 4-Amino-5-hydroxymethyl-2-methylpyrimidine diphosphate. ATP + 4-Amino-2-methyl-5-(phosphooxymethyl)pyrimidine <=> ADP + 4-Amino-5-hydroxymethyl-2-methylpyrimidine diphosphate (R04509, EC 2.7.4.7). Catalysed by hydroxymethylpyrimidine/phosphomethylpyrimidine kinase: PGRAT_14005.
(4) 4-Amino-5-hydroxymethyl-2-methylpyrimidine diphosphate + 4-Methyl-5-(2-phosphooxyethyl)thiazole => Thiamin monophosphate. 4-Amino-5-hydroxymethyl-2-methylpyrimidine diphosphate + 4-Methyl-5-(2-phosphooxyethyl)thiazole <=> Diphosphate + Thiamin monophosphate (R03223, EC 2.5.1.3). Catalysed by thiamine-phosphate pyrophosphorylase: thiE (PGRAT_14000).

Thiamine biosynthesis, prokaryotes, AIR (+ DXP/tyrosine) => TMP/TPP (module M00127, partly present)
(1) Sulfur-carrier protein => Adenylyl-[sulfur-carrier protein]. Reaction R07459. No gene is listed for this step.
(2) Adenylyl-[sulfur-carrier protein] => Thiocarboxy-[sulfur-carrier protein]. [Enzyme]-S-sulfanylcysteine + Adenylyl-[sulfur-carrier protein] + Reduced acceptor <=> AMP + Thiocarboxy-[sulfur-carrier protein] + [Enzyme]-cysteine + Acceptor (R07461, EC 2.8.1.4). Catalysed by tRNA uracil 4-sulfurtransferase: PGRAT_24735.
(3) New starting compound: L-Tyrosine => Iminoglycine. L-Tyrosine + S-Adenosyl-L-methionine + Reduced acceptor <=> Iminoglycine + 4-Cresol + 5'-Deoxyadenosine + L-Methionine + Acceptor (R10246, EC 4.1.99.19). Catalysed by 2-iminoacetate synthase: PGRAT_10860, PGRAT_17925.
(4) 1-Deoxy-D-xylulose 5-phosphate + Iminoglycine + Thiocarboxy-[sulfur-carrier protein] => 2-[(2R,5Z)-2-Carboxy-4-methylthiazol-5(2H)-ylidene]ethyl phosphate. 1-Deoxy-D-xylulose 5-phosphate + Iminoglycine + Thiocarboxy-[sulfur-carrier protein] <=> 2-[(2R,5Z)-2-Carboxy-4-methylthiazol-5(2H)-ylidene]ethyl phosphate + Sulfur-carrier protein + 2 H2O (R10247, EC 2.8.1.10). Catalysed by thiazole synthase: PGRAT_10855.
(5) 2-[(2R,5Z)-2-Carboxy-4-methylthiazol-5(2H)-ylidene]ethyl phosphate <=> 2-(2-Carboxy-4-methylthiazol-5-yl)ethyl phosphate (R09977, EC 5.3.99.10). Catalysed by thiazole tautomerase (transcriptional regulator TenI): PGRAT_10845.
(6) New starting compound: Aminoimidazole ribotide => 4-Amino-2-methyl-5-(phosphooxymethyl)pyrimidine. Aminoimidazole ribotide + S-Adenosyl-L-methionine <=> 4-Amino-2-methyl-5-(phosphooxymethyl)pyrimidine + 5'-Deoxyadenosine + L-Methionine + Formate + CO (R03472, EC 4.1.99.17). Catalysed by phosphomethylpyrimidine synthase: PGRAT_00830.
(7) 4-Amino-2-methyl-5-(phosphooxymethyl)pyrimidine => 4-Amino-5-hydroxymethyl-2-methylpyrimidine diphosphate. Reaction R04509 (PGRAT_14005), as in step 3 of module M00899.
(8) 4-Amino-5-hydroxymethyl-2-methylpyrimidine diphosphate + 2-(2-Carboxy-4-methylthiazol-5-yl)ethyl phosphate => Thiamin monophosphate. 4-Amino-5-hydroxymethyl-2-methylpyrimidine diphosphate + 2-(2-Carboxy-4-methylthiazol-5-yl)ethyl phosphate <=> Thiamin monophosphate + Diphosphate + CO2 (R10712, EC 2.5.1.3). Catalysed by thiamine-phosphate pyrophosphorylase: thiE.
(9) Thiamin monophosphate => Thiamin diphosphate. Reaction R00617. No gene is listed for this step.

Further reactions
Thiamin monophosphate => Thiamine. Thiamin monophosphate + H2O <=> Thiamine + Orthophosphate (R02135, EC 3.1.3.1, 3.1.3.100). Catalysed by alkaline phosphatase: PGRAT_06170; ribosome biogenesis GTPase / thiamine phosphate phosphatase: PGRAT_13540, PGRAT_17700.
Thiamine => Thiamin diphosphate. ATP + Thiamine <=> AMP + Thiamin diphosphate (R00619, EC 2.7.6.2). Catalysed by thiamine pyrophosphokinase: PGRAT_17335.
Thiamin diphosphate => Thiamin monophosphate. Thiamin diphosphate + H2O <=> Thiamin monophosphate + Orthophosphate (R00615, EC 3.6.1.-). Catalysed by ribosome biogenesis GTPase / thiamine phosphate phosphatase: PGRAT_13540, PGRAT_17700.
Thiamin diphosphate => Thiamin triphosphate. Thiamin diphosphate + ADP <=> Thiamin triphosphate + AMP (R11319, EC 2.7.4.3). Catalysed by adenylate kinase: PGRAT_29225.
D-Glyceraldehyde 3-phosphate + Pyruvate => 1-Deoxy-D-xylulose 5-phosphate. Pyruvate + D-Glyceraldehyde 3-phosphate <=> 1-Deoxy-D-xylulose 5-phosphate + CO2 (R05636, EC 2.2.1.7). Catalysed by 1-deoxy-D-xylulose-5-phosphate synthase: PGRAT_21740.
[Enzyme]-cysteine + L-Cysteine => [Enzyme]-S-sulfanylcysteine. [Enzyme]-cysteine + L-Cysteine <=> [Enzyme]-S-sulfanylcysteine + L-Alanine (R07460, EC 2.8.1.7). Catalysed by cysteine desulfurase: PGRAT_24740, PGRAT_25275.

Modules complete in this genome
Thiamine salvage pathway, HMP/HET => TMP (M00899)
